# Alanine, aspartate and glutamate metabolism - Enterococcus durans
KEGG pathway edu00250
Organism: Enterococcus durans (Prokaryotes > Bacteria > Bacilli > Enterococcus)
Derived from the reference map by orthology, which does not show that the pathway is active here.
Class: Metabolism > Amino acid metabolism

## Reactions
Succinate semialdehyde => Succinate. Succinate semialdehyde + NAD+ + H2O <=> Succinate + NADH + H+ (R00713, EC 1.2.1.16). Catalysed by succinate-semialdehyde dehydrogenase / glutarate-semialdehyde dehydrogenase: gabD (LIU_02910).
Succinate semialdehyde => Succinate. Succinate semialdehyde + NADP+ + H2O <=> Succinate + NADPH + H+ (R00714, EC 1.2.1.16, 1.2.1.79). Catalysed by succinate-semialdehyde dehydrogenase / glutarate-semialdehyde dehydrogenase: gabD.
L-Glutamate <=> Ammonia + 2-Oxoglutarate. L-Glutamate + NADP+ + H2O <=> 2-Oxoglutarate + Ammonia + NADPH + H+ (R00248, EC 1.4.1.4). Catalysed by glutamate dehydrogenase (NADP+): LIU_10070.
L-Glutamate => L-Glutamine. ATP + L-Glutamate + Ammonia <=> ADP + Orthophosphate + L-Glutamine (R00253, EC 6.3.1.2). Catalysed by glutamine synthetase: LIU_11795.
L-Glutamine => Ammonia + L-Glutamate. L-Glutamine + H2O <=> L-Glutamate + Ammonia (R00256, EC 3.5.1.2, 6.3.5.5). Catalysed by carbamoyl-phosphate synthase large subunit: LIU_07810; carbamoyl-phosphate synthase small subunit: LIU_07805; phosphoribosylformylglycinamidine synthase subunit PurQ / glutaminase: LIU_07000.
L-Glutamine => Carbamoyl phosphate. 2 ATP + L-Glutamine + HCO3- + H2O <=> 2 ADP + Orthophosphate + L-Glutamate + Carbamoyl phosphate (R00575, EC 6.3.5.5). Catalysed by carbamoyl-phosphate synthase large subunit: LIU_07810; carbamoyl-phosphate synthase small subunit: LIU_07805.
L-Glutamine => D-Glucosamine 6-phosphate. L-Glutamine + D-Fructose 6-phosphate <=> L-Glutamate + D-Glucosamine 6-phosphate (R00768, EC 2.6.1.16). Catalysed by glutamine---fructose-6-phosphate transaminase (isomerizing): LIU_09480.
L-Glutamine => 5-Phosphoribosylamine. 5-Phosphoribosylamine + Diphosphate + L-Glutamate <=> L-Glutamine + 5-Phospho-alpha-D-ribose 1-diphosphate + H2O (R01072, EC 2.4.2.14). Catalysed by amidophosphoribosyltransferase: LIU_07010.
L-Alanine <=> Pyruvate. L-Alanine + 2-Oxoglutarate <=> Pyruvate + L-Glutamate (R00258, EC 2.6.1.2). Catalysed by alanine-synthesizing transaminase: LIU_06830.
L-Asparagine => L-Aspartate. L-Asparagine + H2O <=> L-Aspartate + Ammonia (R00485, EC 3.5.1.1). Catalysed by L-asparaginase: LIU_11925.
L-Aspartate <=> D-Aspartate (R00491, EC 5.1.1.13). Catalysed by aspartate racemase: LIU_09535.
L-Aspartate <=> L-Asparagine. ATP + L-Aspartate + L-Glutamine + H2O <=> AMP + Diphosphate + L-Asparagine + L-Glutamate (R00578, EC 6.3.5.4). Catalysed by asparagine synthase (glutamine-hydrolysing): LIU_09985.
L-Asparagine => 2-Oxosuccinamate. L-Asparagine + 2-Oxo acid <=> 2-Oxosuccinamate + L-Amino acid (R01346, EC 2.6.1.14). Catalysed by asparagine---oxo-acid transaminase: LIU_10430.
L-Aspartate => N6-(1,2-Dicarboxyethyl)-AMP. GTP + IMP + L-Aspartate <=> GDP + Orthophosphate + N6-(1,2-Dicarboxyethyl)-AMP (R01135, EC 6.3.4.4). Catalysed by adenylosuccinate synthase: LIU_01235.
N6-(1,2-Dicarboxyethyl)-AMP => Fumarate. N6-(1,2-Dicarboxyethyl)-AMP <=> Fumarate + AMP (R01083, EC 4.3.2.2). Catalysed by adenylosuccinate lyase: LIU_06980.
L-Aspartate => N-Carbamoyl-L-aspartate. Carbamoyl phosphate + L-Aspartate <=> Orthophosphate + N-Carbamoyl-L-aspartate (R01397, EC 2.1.3.2). Catalysed by aspartate carbamoyltransferase catalytic subunit: LIU_07795.
L-Aspartate => N-(L-Arginino)succinate. ATP + L-Citrulline + L-Aspartate <=> AMP + Diphosphate + N-(L-Arginino)succinate (R01954, EC 6.3.4.5). Catalysed by argininosuccinate synthase: LIU_01615.
N-(L-Arginino)succinate => Fumarate. N-(L-Arginino)succinate <=> Fumarate + L-Arginine (R01086, EC 4.3.2.1). Catalysed by argininosuccinate lyase: LIU_01610.

## Compounds on the reference map, across all species
Ammonia; Pyruvate; L-Glutamate; 2-Oxoglutarate; Oxaloacetate; L-Alanine; Succinate; L-Aspartate; L-Glutamine; Fumarate; L-Asparagine; Citrate; Carbamoyl phosphate; Succinate semialdehyde; 4-Aminobutanoate; D-Glucosamine 6-phosphate; D-Aspartate; N-Carbamoyl-L-aspartate; 2-Oxoglutaramate; N-Acetyl-L-aspartate; 2-Oxosuccinamate; 5-Phosphoribosylamine; N-(L-Arginino)succinate; N6-(1,2-Dicarboxyethyl)-AMP; (S)-1-Pyrroline-5-carboxylate; N-Acetylaspartylglutamate; beta-Citryl-L-glutamate; N-Acetylaspartylglutamylglutamate

## Related pathways
Glycolysis / Gluconeogenesis; Citrate cycle (TCA cycle); Arginine biosynthesis; Purine metabolism; Pyrimidine metabolism; Glycine, serine and threonine metabolism; Monobactam biosynthesis; Lysine biosynthesis; Arginine and proline metabolism; Cyanoamino acid metabolism; D-Amino acid metabolism; Glutathione metabolism; Amino sugar and nucleotide sugar metabolism; Pyruvate metabolism; Glyoxylate and dicarboxylate metabolism; Butanoate metabolism; Nicotinate and nicotinamide metabolism; Pantothenate and CoA biosynthesis; Porphyrin metabolism; Nitrogen metabolism
